Subunit: RPL10
Organism: Homo sapiens

Predicted complexes listed under this subunit:
POLRMT, PPP6R2, RPL10, AAMP, RIOX1 [hu.MAP2]
SRP72, RPL10, H1-10, RIOX1, MRM3, PRRC2C [hu.MAP]
POLRMT, RPL10, ASAH1, AAMP, SPATS2, AEN, INPP5K, ACE2, RIOX1, APOBEC3C, DIMT1, TBL2 [hu.MAP2]